Tetrahydrofolate interconversion in Roseicitreum antarcticum

Class: One-carbon metabolism. Proteins placed by automatic annotation (unreviewed entries).

Member: glycine hydroxymethyltransferase (EC 2.1.2.1); D-alanine 2-hydroxymethyltransferase (EC 2.1.2.7). Genes: glyA (SAMN04488238_102462, A0A1H2UQU1)
  (6R)-5,10-methylene-5,6,7,8-tetrahydrofolate + glycine + H2O = (6S)-5,6,7,8-tetrahydrofolate + L-serine [RHEA:15481]
  (6R)-5,10-methylene-5,6,7,8-tetrahydrofolate + D-alanine + H2O = 2-methylserine + (6S)-5,6,7,8-tetrahydrofolate [RHEA:10064]
Member: methylenetetrahydrofolate reductase (NADH) (EC 1.5.1.54); methylenetetrahydrofolate reductase [NAD(P)H] (EC 1.5.1.20). Genes: SAMN04488238_101607 (A0A1H2SI54)
  (6S)-5-methyl-5,6,7,8-tetrahydrofolate + NAD(+) = (6R)-5,10-methylene-5,6,7,8-tetrahydrofolate + NADH + H(+) [RHEA:19821]
Member: methylenetetrahydrofolate dehydrogenase (NADP(+)) (EC 1.5.1.5); methenyltetrahydrofolate cyclohydrolase (EC 3.5.4.9). Genes: folD (SAMN04488238_104212, A0A1H2XJQ2)
  (6R)-5,10-methylene-5,6,7,8-tetrahydrofolate + NADP(+) = (6R)-5,10-methenyltetrahydrofolate + NADPH [RHEA:22812]
  (6R)-5,10-methenyltetrahydrofolate + H2O = (6R)-10-formyltetrahydrofolate + H(+) [RHEA:23700]
